AGORA2 Anaerobiospirillum succiniciproducens DSM 640001: Lysine metabolism
Organism: Anaerobiospirillum succiniciproducens DSM 640001
9 reactions and 8 genes.

1. Lysine biosynthesis AAA pathway 2/AcetylCoA to Lysine
   N2-Acetyl-L-aminoadipyl-delta-phosphate + Nicotinamide adenine dinucleotide phosphate - reduced → N2-Acetyl-L-aminoadipate semialdehyde + Nicotinamide adenine dinucleotide phosphate + hydrogenphosphate  (cytosol)
   Genes: g.207031.CDS.2185 or g.207031.CDS.989

2. dihydrodipicolinate synthase, EC 4.3.3.7
   L-Aspartate 4-semialdehyde + Pyruvate → 2,3-Dihydrodipicolinate + 2 Water + proton  (cytosol)
   Genes: g.207031.CDS.1886

3. dihydrodipicolinate reductase (NADPH), EC 1.3.1.26
   2,3-Dihydrodipicolinate + proton + Nicotinamide adenine dinucleotide phosphate - reduced → Nicotinamide adenine dinucleotide phosphate + 2,3,4,5-Tetrahydrodipicolinate  (cytosol)
   Genes: g.207031.CDS.2140

4. diaminopimelate dehydrogenase
   2 proton + Nicotinamide adenine dinucleotide phosphate - reduced + Ammonium + 2,3,4,5-Tetrahydrodipicolinate → meso-2,6-Diaminoheptanedioate + Nicotinamide adenine dinucleotide phosphate  (cytosol)

5. diaminopimelate decarboxylase, EC 4.1.1.20
   meso-2,6-Diaminoheptanedioate + proton → Carbon dioxide + L-lysine  (cytosol)
   Genes: g.207031.CDS.1623

6. diaminopimelate epimerase, EC 5.1.1.7
   LL-2,6-Diaminoheptanedioate ⇌ meso-2,6-Diaminoheptanedioate  (cytosol)
   Genes: g.207031.CDS.1820

7. tetrahydrodipicolinate succinylase, EC 2.3.1.117
   Water + Succinyl-CoA + 2,3,4,5-Tetrahydrodipicolinate → Coenzyme A + N-Succinyl-2-L-amino-6-oxoheptanedioate  (cytosol)
   Genes: g.207031.CDS.934 or g.207031.CDS.934

8. L-2-Amino-6-oxopimelate conversion to 2,3,4,5-Tetrahydrodipicolinate (spontaneous)
   L-2-Amino-6-oxopimelate → Water + proton + 2,3,4,5-Tetrahydrodipicolinate  (cytosol)

9. succinyl-diaminopimelate desuccinylase, EC 3.5.1.18
   Water + N-Succinyl-LL-2,6-diaminoheptanedioate → LL-2,6-Diaminoheptanedioate + Succinate  (cytosol)
   Genes: g.207031.CDS.475